Pathway: Fructose and mannose metabolism - Thermoleophilum album
KEGG pathway talu00051
Organism: Thermoleophilum album (Prokaryotes > Bacteria > Actinomycetota > Thermoleophilum)
Derived from the reference map by orthology, which does not show that the pathway is active here.
Class: Metabolism > Carbohydrate metabolism

GDP-Man biosynthesis, Fru-6P => GDP-Man (module M01000, complete in this genome):
1. D-Fructose 6-phosphate <=> D-Mannose 6-phosphate. D-Mannose 6-phosphate <=> D-Fructose 6-phosphate (R00772, EC 5.3.1.8). Catalysed by glucose/mannose-6-phosphate isomerase: JDY09_02575.
2. D-Mannose 6-phosphate <=> D-Mannose 1-phosphate (R01818, EC 5.4.2.8). Catalysed by phosphomannomutase: JDY09_05385.
3. D-Mannose 1-phosphate => GDP-mannose. GTP + D-Mannose 1-phosphate <=> Diphosphate + GDP-mannose (R00885, EC 2.7.7.13). Catalysed by mannose-1-phosphate guanylyltransferase: JDY09_02570.

Further reactions:
  D-Fructose 6-phosphate => D-Fructose 1,6-bisphosphate. ATP + D-Fructose 6-phosphate <=> ADP + D-Fructose 1,6-bisphosphate (R00756, EC 2.7.1.11). Catalysed by ATP-dependent phosphofructokinase / diphosphate-dependent phosphofructokinase: JDY09_06030.
  D-Fructose 1,6-bisphosphate => D-Fructose 6-phosphate. D-Fructose 1,6-bisphosphate + H2O <=> D-Fructose 6-phosphate + Orthophosphate (R00762, EC 3.1.3.11). Catalysed by fructose-1,6-bisphosphatase II: glpX (JDY09_01925).
  D-Fructose 6-phosphate <=> D-Fructose 1,6-bisphosphate. Diphosphate + D-Fructose 6-phosphate <=> Orthophosphate + D-Fructose 1,6-bisphosphate (R00764, EC 2.7.1.90). Catalysed by ATP-dependent phosphofructokinase / diphosphate-dependent phosphofructokinase: JDY09_06030.
  D-Glyceraldehyde 3-phosphate <=> Glycerone phosphate (R01015, EC 5.3.1.1). Catalysed by triosephosphate isomerase (TIM): JDY09_02915.
  L-Fuculose 1-phosphate => (S)-Lactaldehyde + Glycerone phosphate. L-Fuculose 1-phosphate <=> Glycerone phosphate + (S)-Lactaldehyde (R02262, EC 4.1.2.17). Catalysed by L-fuculose-phosphate aldolase: JDY09_02315.
  D-Allose 6-phosphate <=> D-Allulose 6-phosphate (R09030, EC 5.3.1.6). Catalysed by ribose 5-phosphate isomerase B: JDY09_00845.

Modules complete in this genome:
  GDP-Man biosynthesis, Fru-6P => GDP-Man (M01000)
